# Penicillin and cephalosporin biosynthesis - Clostridium scatologenes
KEGG pathway csq00311
Organism: Clostridium scatologenes (Prokaryotes > Bacteria > Clostridia > Clostridium)
Derived from the reference map by orthology, which does not show that the pathway is active here.
Class: Metabolism > Biosynthesis of other secondary metabolites

[Reactions]
* Penicillin => 6-Aminopenicillanate. Penicillin + H2O <=> Carboxylate + 6-Aminopenicillanate (R02170, EC 3.5.1.11). Catalysed by penicillin V amidase: CSCA_3421.
* Penicillin => Penicilloic acid. Penicillin + H2O <=> Penicilloic acid (R06363, EC 3.5.2.6). Catalysed by beta-lactamase class A: CSCA_1531.
